A KEGG organism pathway
Organism: Manis javanica (Malayan pangolin) (Eukaryotes > Animals > Mammals > Pholidota)
Projected from a reference pathway through KEGG orthologs, so not all of it need apply to this organism.

## Interactions and regulation (reference wiring, genes placed by orthology)
* Key: -> activation, -| inhibition, => induced expression, =| repressed expression, --- binding, -+- dissociation, ..> indirect effect, -/- lost interaction, ... state change.
* CCL5 group (CCL5, CCL8, CCL16, CCL15, 108383754 [CCL3], 108383756 [CCL3], 108386387 [CCL13]) -> CCR1
* CCL15 group (CCL5, CCL15, CCL24, CCL26, CCL27, CCL28, 108386387 [CCL13], 108386389 [CCL11], 108395358 [CCL27]) -> CCR3
* CCL20 -> CCR6
* CCL1 -> CCR8
* CXCL6 group (CXCL6, CXCL8, 108397673 [CXCL1_2_3], 118969284 [CXCL1_2_3], 108398727 [IL8]) -> CXCR1
* CXCL12 -> CXCR4/ACKR3
* IL10 -> the complex of IL10RB + IL10RA
* TNF -> TNFRSF1A
* LTA -> TNFRSF1A; LTBR; TNFRSF14
* TNFSF14 -> LTBR; TNFRSF14
* CCL17/CCL22/CCL5 -> CCR4
* CXCL8 group (CXCL6, CXCL8, PPBP, 108397673 [CXCL1_2_3], 118969284 [CXCL1_2_3], 108398727 [IL8]) -> CXCR2
* IL6 -> IL6R
* CCL8 group (CCL8, CCL27, 108386387 [CCL13], 108389764 [CCL2], 108395358 [CCL27]) -> CCR2
* IL2 -> the complex of IL2RG + IL2RB
* TNFSF10 -> TNFRSF10A
* 108383754 [CCL3] group (CCL5, CCL8, 108383754 [CCL3], 108383756 [CCL3], 108383755 [CCL4]) -> CCR5/118970094 [CCR5]
* CCL27/CCL28/108395358 [CCL27] -> CCR10
* CXCL9 group (CXCL9, CXCL10, CXCL11, CXCL13, 108409510 [PF4]) -> CXCR3
* CXCL13 -> CXCR5
* 108399351 [XCL] -> XCR1
* IL18 -> the complex of IL18RAP + IL18R1
* CCL19/CCL21 -> ACKR4/CCR7
* CX3CL1 -> CX3CR1
* IL19/IL20 -> the complex of IL20RB + IL20RA
* IL34 -> CSF1R
* CSF1 -> CSF1R
* IL20 -> the complex of IL20RB + IL22RA1

## Genes
* TNF (108397877): tumor necrosis factor [K03156]
* TNFRSF1A (108387612): tumor necrosis factor receptor superfamily member 1A isoform X1 [K03158]
* LTBR (108387605): tumor necrosis factor receptor superfamily member 3 isoform X1 [K03159]
* CXCR1 (108387357): C-X-C chemokine receptor type 1 [K04175]
* CCR1 (108400941): C-C chemokine receptor type 1 [K04176]
* CCR2 (108400628): C-C chemokine receptor type 2 isoform X1 [K04177]
* CCR3 (108400940): C-C chemokine receptor type 3 [K04178]
* CCR4 (108406782): C-C chemokine receptor type 4 [K04179]
* CCR5 (108400629): C-C chemokine receptor type 5 [K04180]
* 118970094: C-C chemokine receptor type 5-like [K04180]
* CCR6 (108386490): C-C chemokine receptor type 6 [K04181]
* CCR7 (108387059): C-C chemokine receptor type 7 [K04182]
* CCR8 (140846423): C-C chemokine receptor type 8 [K04183]
* CCR9 (108383886): C-C chemokine receptor type 9 [K04184]
* CCR10 (108386067): C-C chemokine receptor type 10 [K04185]
* ACKR4 (108404025): atypical chemokine receptor 4 [K04186]
* CXCR3 (108405031): C-X-C chemokine receptor type 3 isoform X1 [K04188]
* CXCR4 (108401250): C-X-C chemokine receptor type 4 isoform X1 [K04189]
* CXCR5 (108405278): C-X-C chemokine receptor type 5 [K04190]
* CX3CR1 (108406917): CX3C chemokine receptor 1 isoform X5 [K04192]
* XCR1 (108383888): chemokine XC receptor 1 [K04193]
* ACKR3 (108406710): atypical chemokine receptor 3 [K04304]
* TNFSF10 (108383372): tumor necrosis factor ligand superfamily member 10 isoform X1 [K04721]
* TNFRSF10A (108393208): tumor necrosis factor receptor superfamily member 10A [K04722]
* CXCR2 (108387368): C-X-C chemokine receptor type 2 [K05050]
* IL6R (108393946): interleukin-6 receptor subunit alpha isoform X1 [K05055]
* IL6ST (108393228): interleukin-6 receptor subunit beta [K05060]
* IL2RB (108392662): interleukin-2 receptor subunit beta isoform X1 [K05069]
* IL2RG (108403309): cytokine receptor common subunit gamma [K05070]
* CSF1R (108385396): macrophage colony-stimulating factor 1 receptor [K05090; EC 2.7.10.1]
* IL10RA (108390189): interleukin-10 receptor subunit alpha isoform X1 [K05134]
* IL10RB (108409506): interleukin-10 receptor subunit beta isoform X2 [K05135]
* IL20RA (108410302): interleukin-20 receptor subunit alpha [K05136]
* IL20RB (108393777): interleukin-20 receptor subunit beta isoform X1 [K05137]
* IL22RA1 (108387774): interleukin-22 receptor subunit alpha-1 isoform X1 [K05138]
* TNFRSF14 (108397803): tumor necrosis factor receptor superfamily member 14 isoform X1 [K05152]
* IL18R1 (108393007): interleukin-18 receptor 1 isoform X1 [K05173]
* IL18RAP (108393000): interleukin-18 receptor accessory protein [K05174]
* IL6 (108398622): interleukin-6 [K05405]
* 108409510: platelet factor 4 isoform X1 [K05407]
* 108383754: C-C motif chemokine 3-like [K05408]
* 108383756: C-C motif chemokine 3-like [K05408]
* CXCL9 (108401471): C-X-C motif chemokine 9 [K05416]
* IL2 (108383567): interleukin-2 [K05429]
* IL10 (108403017): interleukin-10 isoform X1 [K05443]
* IL19 (108403018): interleukin-19 isoform X1 [K05444]
* CSF1 (108400987): macrophage colony-stimulating factor 1 [K05453]
* LTA (108397878): lymphotoxin-alpha [K05468]
* TNFSF14 (108401797): tumor necrosis factor ligand superfamily member 14 isoform X1 [K05477]
* IL18 (108401553): interleukin-18 [K05482]
* 108397673: growth-regulated protein homolog beta-like [K05505]
* 118969284: growth-regulated protein homolog gamma-like [K05505]
* CXCL6 (108409509): C-X-C motif chemokine 6 [K05506]
* 108399351: lymphotactin-like [K05507]
* CX3CL1 (108404851): fractalkine isoform X1 [K05508]
* CCL15 (108407513): C-C motif chemokine 15 [K05511]
* CCL19 (108395366): C-C motif chemokine 19 [K05512]
* CCL28 (108391039): C-C motif chemokine 28 isoform X1 [K05513]
* CCL1 (108386385): LOW QUALITY PROTEIN: C-C motif chemokine 1 [K05514]
* PPBP (108409508): platelet basic protein [K10029]
* 108398727: C-X-C motif chemokine 15-like [K10030]
* CXCL8 (108406440): interleukin-8 isoform X1 [K10030]
* CXCL12 (108404560): LOW QUALITY PROTEIN: stromal cell-derived factor 1 [K10031]
* CXCL13 (108403056): C-X-C motif chemokine 13 isoform X1 [K10032]
* CXCL14 (108391240): C-X-C motif chemokine 14 [K10033]
* CCL5 (108407505): C-C motif chemokine 5 [K12499]
* CXCL10 (108401472): C-X-C motif chemokine 10 [K12671]
* CXCL11 (108410067): C-X-C motif chemokine 11 [K12672]
* CXCL11 (118969274): C-X-C motif chemokine 11 [K12672]
* 108383755: C-C motif chemokine 4 [K12964]
* 108389764: monocyte chemotactic protein 1B-like [K14624]
* CCL20 (108390150): C-C motif chemokine 20 isoform X1 [K14625]
* CCL21 (108395594): C-C motif chemokine 21 isoform X2 [K16062]
* 108386387: C-C motif chemokine 13-like [K16595]
* CCL8 (108386386): C-C motif chemokine 8 isoform X1 [K16596]
* 108386389: eotaxin-like [K16597]
* CCL27 (108395349): LOW QUALITY PROTEIN: C-C motif chemokine 27 [K16598]
* 108395358: uncharacterized protein LOC108395358 [K16598]
* CCL17 (108404852): C-C motif chemokine 17 [K21083]
* CCL16 (108407514): C-C motif chemokine 16 [K21093]
* CCL22 (108404850): C-C motif chemokine 22 [K21095]
* CCL26 (108393599): C-C motif chemokine 26 [K21096]
* CCL24 (108393600): C-C motif chemokine 24 isoform X2 [K21097]
* IL34 (108397080): interleukin-34 isoform X1 [K22633]
* IL20 (108403021): interleukin-20 [K22667]

This pathway is Viral protein interaction with cytokine and cytokine receptor - Manis javanica (Malayan pangolin).
KEGG pathway mjv04061
Class: Environmental Information Processing > Signaling molecules and interaction
